Pentose and glucuronate interconversions in Actinomyces georgiae DSM 6843
Subsystem of AGORA2 Actinomyces georgiae DSM 6843, a genome-scale metabolic model of Actinomyces georgiae DSM 6843, version 2.01. It holds 7 reactions and 12 genes.

reaction | equation | compartment | EC | gene rule | PMID
L-arabinitol:NADP oxidoreductase | L-arabinitol + NADP+ <=> L-arabinose + H+ + NADPH | cytosol | 1.1.1.21 | g.207006.CDS.1473 or g.207006.CDS.273 or g.207006.CDS.675 | -
L-arabinose isomerase | L-arabinose <=> L-Ribulose | cytosol | 5.3.1.4 | g.207006.CDS.33 | -
L-ribulose-5-phosphate 3-epimerase | L-Ribulose 5-phosphate <=> L-Xylulose 5-phosphate | cytosol | 5.1.3.22, 5.-.-.- | g.207006.CDS.1254 | -
L-ribulose-phosphate 4-epimerase | L-Ribulose 5-phosphate <=> D-xylulose 5-phosphate(2-) | cytosol | 5.1.3.4 | g.207006.CDS.205 | -
Rhamnulokinase | ATP + L-xylulose <=> ADP + H+ + L-Xylulose 1-phosphate | cytosol | 2.7.1.5 | g.207006.CDS.1471 or g.207006.CDS.1921 | -
UDPglucoseNAD+ oxidoreductase | H2O + 2 NAD+ + UDPglucose <=> 3 H+ + 2 NADH + UDP-D-glucuronate | cytosol | 1.1.1.22 | g.207006.CDS.303 | -
xylose isomerase | aldehydo-D-xylose <=> D-xylulose | cytosol | 5.3.1.5 | (g.207006.CDS.1624 or g.207006.CDS.1056) or g.207006.CDS.2097 | -